A KEGG organism pathway
Organism: Mustela nigripes (black-footed ferret) (Eukaryotes > Animals > Mammals > Carnivora)
Derived from the reference map by orthology, which does not show that the pathway is active here.

Genes:
  PSMA1 (132022686): proteasome subunit alpha type-1 [K02725; EC 3.4.25.1]
  132028088: LOW QUALITY PROTEIN: proteasome subunit alpha type-1-like [K02725; EC 3.4.25.1]
  PSMA2 (132016112): proteasome subunit alpha type-2 [K02726; EC 3.4.25.1]
  PSMA3 (131999985): proteasome subunit alpha type-3 isoform X1 [K02727; EC 3.4.25.1]
  PSMA4 (131998947): proteasome subunit alpha type-4 [K02728; EC 3.4.25.1]
  PSMA5 (132001252): proteasome subunit alpha type-5 isoform X1 [K02729; EC 3.4.25.1]
  PSMA6 (131999887): proteasome subunit alpha type-6 [K02730; EC 3.4.25.1]
  PSMA7 (132022085): proteasome subunit alpha type-7 [K02731; EC 3.4.25.1]
  PSMA8 (132023921): proteasome subunit alpha-type 8 isoform X1 [K02731; EC 3.4.25.1]
  PSMB1 (132018474): proteasome subunit beta type-1 [K02732; EC 3.4.25.1]
  PSMB10 (132004920): proteasome subunit beta type-10 [K02733; EC 3.4.25.1]
  PSMB2 (132002189): proteasome subunit beta type-2 [K02734; EC 3.4.25.1]
  PSMB3 (132004163): proteasome subunit beta type-3 [K02735; EC 3.4.25.1]
  PSMB4 (132001476): proteasome subunit beta type-4 [K02736; EC 3.4.25.1]
  PSMB5 (131999798): proteasome subunit beta type-5 [K02737; EC 3.4.25.1]
  PSMB6 (132003636): proteasome subunit beta type-6 [K02738; EC 3.4.25.1]
  PSMB7 (132024432): proteasome subunit beta type-7 [K02739; EC 3.4.25.1]
  PSMB8 (132017856): proteasome subunit beta type-8 [K02740; EC 3.4.25.1]
  PSMB9 (132017859): proteasome subunit beta type-9 [K02741; EC 3.4.25.1]
  PSMD2 (132011983): 26S proteasome regulatory subunit N1 [K03028]
  PSMD4 (132001470): 26S proteasome regulatory subunit N10 [K03029]
  PSMD14 (132013784): 26S proteasome non-ATPase regulatory subunit 14 [K03030]
  PSMD8 (132006089): 26S proteasome regulatory subunit N12 [K03031]
  PSMD1 (132013632): 26S proteasome regulatory subunit N2 [K03032]
  PSMD3 (132004555): 26S proteasome regulatory subunit N3 [K03033]
  PSMD12 (132003433): 26S proteasome regulatory subunit N5 [K03035]
  PSMD11 (132003369): 26S proteasome regulatory subunit N6 [K03036]
  PSMD6 (132011473): 26S proteasome regulatory subunit N7 [K03037]
  PSMD7 (132004915): 26S proteasome regulatory subunit N8 [K03038]
  PSMD13 (132016233): 26S proteasome regulatory subunit N9 [K03039]
  132007816: 26S proteasome regulatory subunit T1 [K03061]
  PSMC2 (132016014): 26S proteasome regulatory subunit T1 [K03061]
  PSMC1 (132000101): 26S proteasome regulatory subunit T2 [K03062]
  132025987: 26S proteasome regulatory subunit T2 [K03062]
  PSMC4 (132005031): 26S proteasome regulatory subunit T3 [K03063]
  PSMC6 (131999951): 26S proteasome regulatory subunit T4 [K03064]
  132008392: 26S proteasome regulatory subunit 6A [K03065]
  PSMC5 (132004264): 26S proteasome regulatory subunit T6 [K03066]
  IFNG (132020570): interferon gamma [K04687]
  ADRM1 (132022463): 26S proteasome regulatory subunit N13 [K06691]
  PSMD9 (132023122): 26S proteasome regulatory subunit N4 [K06693]
  PSME1 (131999830): proteasome activator subunit 1 (PA28 alpha) [K06696]
  PSME2 (131999834): proteasome activator subunit 2 (PA28 beta) [K06697]
  PSME3 (132004039): proteasome activator complex subunit 3 [K06698]
  132026221: proteasome activator complex subunit 3-like [K06698]
  PSME4 (132021551): proteasome activator subunit 4 [K06699]
  PSMF1 (132021802): proteasome inhibitor PI31 subunit isoform X1 [K06700]
  SEM1 (132015074): 26 proteasome complex subunit DSS1 [K10881]
  PSMB11 (131999404): proteasome subunit beta type-11 [K11598; EC 3.4.25.1]
  POMP (132002466): proteasome maturation protein [K11599]

This pathway is Proteasome - Mustela nigripes (black-footed ferret).
KEGG pathway mnp03050
Class: Genetic Information Processing > Folding, sorting and degradation

The proteasome is a protein-destroying apparatus involved in many essential cellular functions, such as regulation of cell cycle, cell differentiation, signal transduction pathways, antigen processing for appropriate immune responses, stress signaling, inflammatory responses, and apoptosis. It is capable of degrading a variety of cellular proteins in a rapid and timely fashion and most substrate proteins are modified by ubiquitin before their degradation by the proteasome. The proteasome is a large protein complex consisting of a proteolytic core called the 20S particle and ancillary factors that regulate its activity in various ways. The most common form is the 26S proteasome containing one 20S core particle and two 19S regulatory particles that enable the proteasome to degrade ubiquitinated proteins by an ATP-dependent mechanism. Another form is the immunoproteasome containing two 11S regulatory particles, PA28 alpha and PA28 beta, which are induced by interferon gamma under the conditions of intensified immune response. Other regulatory particles include PA28 gamma and PA200. Although PA28 gamma also belongs to a family of activators of the 20S proteasome, it is localized within the nucleus and forms a homoheptamer. PA28 gamma has been implicated in the regulation of cell cycle progression and apoptosis. PA200 has been identified as a large nuclear protein that stimulates proteasomal hydrolysis of peptides.
